PpGpp biosynthesis in Glaciibacter psychrotolerans

Class: Purine metabolism. Proteins placed by automatic annotation (unreviewed entries).

Sub-pathway: ppGpp from GTP
Step 1 of 2: GTP diphosphokinase (EC 2.7.6.5). Genes: HNR05_000836 (A0A7Z0ED92)
  GTP + ATP = guanosine 3'-diphosphate 5'-triphosphate + AMP [RHEA:22088]
